A KEGG organism pathway
Organism: Candidatus Arsenophonus nilaparvatae HZAU 001
Derived from the reference map by orthology, which does not show that the pathway is active here.
Only part of this genome's gene assignments is listed here.

[Reactions]
- Enzyme N6-(dihydrolipoyl)lysine => Enzyme N6-(lipoyl)lysine. Enzyme N6-(dihydrolipoyl)lysine + NAD+ <=> Enzyme N6-(lipoyl)lysine + NADH + H+ (R07618, EC 1.8.1.4). Catalysed by dihydrolipoyl dehydrogenase: lpdA (WH390_04560).

This pathway is Lysine degradation - Candidatus Arsenophonus nilaparvatae HZAU 001.
KEGG pathway aniv00310
Class: Metabolism > Amino acid metabolism
